L-lysine degradation via saccharopine pathway in Pseudochryseolinea flava

Class: Amino-acid degradation. Proteins placed by automatic annotation (unreviewed entries).

Sub-pathway: glutaryl-CoA from L-lysine
Step 6 of 6: dihydrolipoyllysine-residue succinyltransferase (EC 2.3.1.61). Genes: DQQ10_01490 (A0A364Y8W5)
  N(6)-[(R)-dihydrolipoyl]-L-lysyl-[protein] + succinyl-CoA = N(6)-[(R)-S(8)-succinyldihydrolipoyl]-L-lysyl-[protein] + CoA [RHEA:15213]
